Nitrate reduction (denitrification) in Maritimibacter fusiformis

Class: Nitrogen metabolism. Proteins placed by automatic annotation (unreviewed entries).

Sub-pathway: dinitrogen from nitrate
Step 4 of 4: nitrous-oxide reductase (EC 1.7.2.4). Genes: nosZ (FVF75_11650, A0A5D0RJX3)
  N2 + 2 Fe(III)-[cytochrome c] + H2O = nitrous oxide + 2 Fe(II)-[cytochrome c] + 2 H(+) [RHEA:43108]
